CTP biosynthesis via salvage pathway in Exophiala aquamarina CBS 119918

Class: Pyrimidine metabolism. Proteins placed by automatic annotation (unreviewed entries).

Sub-pathway: CTP from cytidine
Step 1 of 3: uridine/cytidine kinase (EC 2.7.1.48). Genes: A1O9_10794 (A0A072NYF2)
  cytidine + ATP = CMP + ADP + H(+) [RHEA:24674]
  uridine + ATP = UMP + ADP + H(+) [RHEA:16825]
